# Novobiocin biosynthesis - Haemophilus parahaemolyticus
KEGG pathway hpaa00401
Organism: Haemophilus parahaemolyticus (Prokaryotes > Bacteria > other Gammaproteobacteria > Haemophilus)
Derived from the reference map by orthology, which does not show that the pathway is active here.
Class: Metabolism > Biosynthesis of other secondary metabolites

Reactions
* L-Tyrosine <=> 3-(4-Hydroxyphenyl)pyruvate. L-Tyrosine + 2-Oxoglutarate <=> 3-(4-Hydroxyphenyl)pyruvate + L-Glutamate (R00734, EC 2.6.1.1, 2.6.1.9). Catalysed by aspartate aminotransferase: E5Q53_00385; histidinol-phosphate aminotransferase: E5Q53_08575, hisC (E5Q53_01300).
* Prephenate => 3-(4-Hydroxyphenyl)pyruvate. Prephenate + NAD+ <=> 3-(4-Hydroxyphenyl)pyruvate + CO2 + NADH + H+ (R01728, EC 1.3.1.12). Catalysed by chorismate mutase / prephenate dehydrogenase: tyrA (E5Q53_07615).
